XMP biosynthesis via salvage pathway in Streptococcus ferus

Class: Purine metabolism. Proteins placed by automatic annotation (unreviewed entries).

Sub-pathway: XMP from xanthine
Step 1 of 1: xanthine phosphoribosyltransferase (EC 2.4.2.22). Genes: xpt (NCTC12278_00965, A0A2X3W4C1)
  XMP + diphosphate = xanthine + 5-phospho-alpha-D-ribose 1-diphosphate [RHEA:10800]
